PlantSEED subsystem: Respiratory complex IV (terminal cytochrome c oxidase)

Organism: Chlamydomonas reinhardtii. PlantSEED functional roles with their genes and reactions; genes were assigned by protein similarity to curated Arabidopsis enzymes.

Cytochrome c oxidase polypeptide II (EC 1.9.3.1)
  genes: Cre03.g154350.t1.2, Cre01.g049500.t1.2
  O2 [inside] + 4 H+ [inside] + 4 Cytochrome c2+ [inside] <=> 2 H2O [inside] + 4 H+ [outside] + 4 Cytochrome c3+ [inside]
Cytochrome c oxidase polypeptide III (EC 1.9.3.1)
  genes: Cre04.g221700.t1.2
  O2 [inside] + 4 H+ [inside] + 4 Cytochrome c2+ [inside] <=> 2 H2O [inside] + 4 H+ [outside] + 4 Cytochrome c3+ [inside]

Class: Energy